Pathway: Sphingolipid metabolism - Nocardioides panacis
KEGG pathway nps00600
Organism: Nocardioides panacis (Prokaryotes > Bacteria > Actinomycetota > Nocardioides)
Genes are placed on KEGG's reference pathway by orthology. The organism may not use every step.
Class: Metabolism > Lipid metabolism

Reactions:
  Digalactosylceramide => Galactosylceramide. Digalactosylceramide + H2O <=> Galactosylceramide + D-Galactose (R04019, EC 3.2.1.22). Catalysed by alpha-galactosidase: KRR39_01700, melA (KRR39_01765).
  Glucosylceramide => N-Acylsphingosine. Glucosylceramide + H2O <=> D-Glucose + N-Acylsphingosine (R01498, EC 3.2.1.45). Catalysed by glucosylceramidase: KRR39_07670.
  alpha-D-Galactosyl-(1->4)-beta-D-galactosyl-(1->4)-beta-D-glucosyl-(1<->1)-ceramide => Lactosylceramide. alpha-D-Galactosyl-(1->4)-beta-D-galactosyl-(1->4)-beta-D-glucosyl-(1<->1)-ceramide + H2O <=> D-Galactose + Lactosylceramide (R03618, EC 3.2.1.22). Catalysed by alpha-galactosidase: KRR39_01700, melA.
  D-Glucosylsphingosine => Sphingosine. D-Glucosylsphingosine + H2O <=> D-Glucose + Sphingosine (R13178, EC 3.2.1.45). Catalysed by glucosylceramidase: KRR39_07670.
